Propanoate degradation in Geothermobacter ehrlichii

Class: Organic acid metabolism. Proteins placed by automatic annotation (unreviewed entries).

Member: aconitate hydratase (EC 4.2.1.3); 2-methylisocitrate dehydratase (EC 4.2.1.99). Genes: EDC39_10178 (A0A5D3WQQ4)
  citrate = D-threo-isocitrate [RHEA:10336]
  (2S,3R)-3-hydroxybutane-1,2,3-tricarboxylate = 2-methyl-cis-aconitate + H2O [RHEA:17941]
